Regulon: Achn043361 targets
Species: Actinidia chinensis
Database: PlantRegMap
Method: promoter scan with the factor's binding motif, no further support

Genes with the motif in their promoter (274):
Achn122841, Achn039331, Achn018991, Achn368621, Achn087941, Achn257591, Achn091881, Achn313621, Achn208471, Achn376771, Achn347681, Achn364551, Achn290731, Achn014831, Achn259561, Achn165571, Achn052201, Achn104621, Achn110441, Achn290041, Achn241881, Achn193741, Achn321101, Achn073811, Achn124091,
Achn268191, Achn382921, Achn164591, Achn302171, Achn310131, Achn198871, Achn053771, Achn310521, Achn087351, Achn039551, Achn200341, Achn205181, Achn295451, Achn007411, Achn111511, Achn331961, Achn099811, Achn058641, Achn172131, Achn105851, Achn206961, Achn034101, Achn371581, Achn320071, Achn096141,
Achn136441, Achn338221, Achn120941, Achn336241, Achn263491, Achn253671, Achn321711, Achn366221, Achn380591, Achn372411, Achn303221, Achn240021, Achn387001, Achn158411, Achn186321, Achn157761, Achn038381, Achn299531, Achn212441, Achn149021, Achn174341, Achn019981, Achn218761, Achn333971, Achn067021,
Achn125861, Achn112921, Achn125491, Achn293211, Achn024911, Achn167341, Achn028201, Achn139101, Achn163521, Achn248091, Achn219921, Achn243721, Achn199061, Achn042681, Achn378651, Achn214201, Achn370571, Achn361541, Achn059241, Achn051631, Achn099591, Achn294091, Achn237791, Achn180521, Achn189361,
Achn350381, Achn235861, Achn361281, Achn183141, Achn052631, Achn233171, Achn278951, Achn175901, Achn001061, Achn362371, Achn291761, Achn019231, Achn112291, Achn068071, Achn104461, Achn020701, Achn205191, Achn294931, Achn031171, Achn063981, Achn248921, Achn074241, Achn086321, Achn055701, Achn213591,
Achn376061, Achn153731, Achn130191, Achn271281, Achn187861, Achn319621, Achn319841, Achn332631, Achn171891, Achn185861, Achn111131, Achn144241, Achn379411, Achn147981, Achn346241, Achn079351, Achn352021, Achn174391, Achn245691, Achn350251, Achn259601, Achn369041, Achn136211, Achn156051, Achn272381,
Achn293181, Achn318981, Achn318851, Achn243951, Achn099981, Achn175241, Achn312031, Achn162251, Achn288071, Achn264101, Achn116131, Achn141391, Achn234701, Achn370101, Achn170831, Achn370081, Achn133621, Achn349771, Achn225361, Achn155351, Achn244531, Achn134881, Achn107961, Achn382391, Achn074821,
Achn222481, Achn162441, Achn314391, Achn191981, Achn166761, Achn133521, Achn292561, Achn334101, Achn309891, Achn065371, Achn208381, Achn108801, Achn353811, Achn094541, Achn210211, Achn120741, Achn138911, Achn109461, Achn120501, Achn060571, Achn079451, Achn194621, Achn080211, Achn326981, Achn101321,
Achn190431, Achn008211, Achn207171, Achn185311, Achn199661, Achn090261, Achn204491, Achn340581, Achn370041, Achn104071, Achn382781, Achn263781, Achn289981, Achn318341, Achn205061, Achn154161, Achn250741, Achn209341, Achn144471, Achn267011, Achn076071, Achn016541, Achn258471, Achn311321, Achn152371,
Achn295521, Achn091041, Achn180041, Achn181571, Achn067551, Achn295141, Achn112791, Achn329841, Achn300341, Achn361271, Achn029771, Achn114031, Achn333291, Achn170711, Achn342711, Achn177661, Achn316361, Achn056501, Achn075001, Achn251971, Achn039711, Achn389591, Achn132551, Achn344451, Achn232131,
Achn318911, Achn239271, Achn133101, Achn157861, Achn085971, Achn230401, Achn334141, Achn254781, Achn121631, Achn254601, Achn039141, Achn321331, Achn053821, Achn357471, Achn035911, Achn131061, Achn224561, Achn137731, Achn166001, Achn191371, Achn388041, Achn169741, Achn132531, Achn136691
